Organism: Chroococcidiopsis thermalis PCC 7203. Proteins placed by automatic annotation (unreviewed entries).

Sub-pathway: L-homocysteine from S-adenosyl-L-homocysteine
Step 1 of 1: adenosylhomocysteinase (EC 3.13.2.1). Genes: ahcY (Chro_2622, K9TZ28)
  S-adenosyl-L-homocysteine + H2O = L-homocysteine + adenosine [RHEA:21708]

Pathway: L-homocysteine biosynthesis (amino-acid biosynthesis) in Chroococcidiopsis thermalis PCC 7203.
